Organism: Panagrellus redivivus. Proteins placed by automatic annotation (unreviewed entries).

Sub-pathway: D-ribose 5-phosphate from beta-D-ribopyranose
Step 2 of 2: ribokinase (EC 2.7.1.15). Genes: A0A7E4ZQZ5
  D-ribose + ATP = D-ribose 5-phosphate + ADP + H(+) [RHEA:13697]

Pathway: D-ribose degradation (carbohydrate metabolism) in Panagrellus redivivus.
